Protein biosynthesis > ribosome biogenesis > large ribosomal subunit (LSU) > LSU processome > pre-60S ribosomal subunit nuclear export > export factor (ARX1)
Tarenaya hassleriana, MapMan bin assignment (PLAZA 5.0)

Identifier: 17.1.2.2.2.2
Parent bin: Protein biosynthesis > ribosome biogenesis > large ribosomal subunit (LSU) > LSU processome > pre-60S ribosomal subunit nuclear export

Genes assigned to this bin (3):
- THA.LOC104805968
- THA.LOC104806611
- THA.LOC104823376
